seed germination protein turnover

Organism: Streptococcus pneumoniae TIGR4
Source: SPNE170187Cyc 17.0 (computationally predicted pathway/genome database)

Identifier: PWY-6018
Pathway class: Protein Degradation
Evidence: computational

Reaction steps:
1. a peptide + H2O => a standard α amino acid + a peptide (EC 3.4.11.1; 3.4.11.1-RXN)
   enzyme: aminopeptidase, encoded by SP_0797, SP_0281, SP_0278; located in cytoplasm

Genes (3): SP_0797, SP_0281, SP_0278
